Target: Drc12
Organism: Mus musculus (translated from human by orthology)
Identifier: P0C7Q1
Protein name: Dynein regulatory complex protein 12

Regulation collected from pathway and interaction resources:
1. Binding partners, no direction known: Drc12 [HuRI, IntAct; PMID 32296183]